Phospholipid metabolism in Adlercreutzia equolifaciens subsp. celatus DSM 18785

Class: Lipid metabolism. Proteins placed by automatic annotation (unreviewed entries).

Member: acyl phosphate:glycerol-3-phosphate acyltransferase (EC 2.3.1.275). Genes: plsY (DMP10_03255, A0A3N0AVX0)
  an acyl phosphate + sn-glycerol 3-phosphate = a 1-acyl-sn-glycero-3-phosphate + phosphate [RHEA:34075]
Member: phosphate acyltransferase (EC 2.3.1.274). Genes: plsX (DMP10_03160, A0A3N0AVW5)
  a fatty acyl-[ACP] + phosphate = an acyl phosphate + holo-[ACP] [RHEA:42292]
Other members. Genes: pgsA (DMP10_08510, A0A3N0ARB9), DMP10_08380 (A0A3N0ARI7)
